# Arginine biosynthesis - Drosophila erecta
KEGG pathway der00220
Organism: Drosophila erecta (Eukaryotes > Animals > Insects > Diptera)
The steps and any description are KEGG's general ones. This genome's genes are matched to them by orthology.
Class: Metabolism > Amino acid metabolism

Urea cycle (module M00029, partly present)
1. Ammonia => Carbamoyl phosphate. Reaction R00149. No gene is listed for this step.
2. Carbamoyl phosphate + L-Ornithine => L-Citrulline. Reaction R01398. No gene is listed for this step.
3. L-Citrulline + L-Aspartate => N-(L-Arginino)succinate. ATP + L-Citrulline + L-Aspartate <=> AMP + Diphosphate + N-(L-Arginino)succinate (R01954, EC 6.3.4.5). Catalysed by argininosuccinate synthase: Ass (6553180).
4. N-(L-Arginino)succinate => L-Arginine + Fumarate. N-(L-Arginino)succinate <=> Fumarate + L-Arginine (R01086, EC 4.3.2.1). Catalysed by argininosuccinate lyase: Argl (6542324).
5. L-Arginine => L-Ornithine + Urea. L-Arginine + H2O <=> L-Ornithine + Urea (R00551, EC 3.5.3.1). Catalysed by arginase: arg (6555668).

Further reactions
- Ammonia => L-Glutamine. ATP + L-Glutamate + Ammonia <=> ADP + Orthophosphate + L-Glutamine (R00253, EC 6.3.1.2). Catalysed by glutamine synthetase: Gs2 (6551620), Gs1 (6542273).
- N-Acetylornithine => L-Ornithine. N-Acetylornithine + H2O <=> Acetate + L-Ornithine (R00669, EC 3.5.1.14). Catalysed by aminoacylase: 6551980, 6554781, 6554782, 6554750, 6554751.
- L-Glutamate <=> Ammonia. L-Glutamate + NAD+ + H2O <=> 2-Oxoglutarate + Ammonia + NADH + H+ (R00243, EC 1.4.1.3). Catalysed by glutamate dehydrogenase (NAD(P)+): bb8 (6554519), Gdh (6555203).
- L-Glutamate <=> Ammonia. L-Glutamate + NADP+ + H2O <=> 2-Oxoglutarate + Ammonia + NADPH + H+ (R00248, EC 1.4.1.3). Catalysed by glutamate dehydrogenase (NAD(P)+): bb8, Gdh.
- L-Arginine <=> L-Citrulline. 2 L-Arginine + 4 Oxygen + 3 NADPH + 3 H+ <=> 2 Nitric oxide + 2 L-Citrulline + 3 NADP+ + 4 H2O (R00557, EC 1.14.13.39). Catalysed by nitric-oxide synthase, brain: Nos (6542987).
- L-Glutamine => Ammonia. L-Glutamine + H2O <=> L-Glutamate + Ammonia (R00256, EC 3.5.1.2). Catalysed by glutaminase: GLS (6546709).
- 2-Oxoglutarate => L-Glutamate. L-Alanine + 2-Oxoglutarate <=> Pyruvate + L-Glutamate (R00258, EC 2.6.1.2). Catalysed by alanine transaminase: 6550836.
- 2-Oxoglutarate => L-Glutamate. L-Aspartate + 2-Oxoglutarate <=> Oxaloacetate + L-Glutamate (R00355, EC 2.6.1.1). Catalysed by aspartate aminotransferase, cytoplasmic: Got1 (6548929); aspartate aminotransferase, mitochondrial: Got2 (6541450).
